Pathway: Thiamine metabolism - Candidatus Accumulibacter phosphatis
KEGG pathway app00730
Organism: Candidatus Accumulibacter phosphatis (Prokaryotes > Bacteria > Betaproteobacteria > Accumulibacter)
The steps and any description are KEGG's general ones. This genome's genes are matched to them by orthology.
Class: Metabolism > Metabolism of cofactors and vitamins

## Thiamine biosynthesis, prokaryotes, AIR (+ DXP/tyrosine) => TMP/TPP (module M00127, partly present)
Step 1: Sulfur-carrier protein => Adenylyl-[sulfur-carrier protein]. Reaction R07459. No gene is listed for this step.
Step 2: Adenylyl-[sulfur-carrier protein] => Thiocarboxy-[sulfur-carrier protein]. Reaction R07461. No gene is listed for this step.
Step 3: New starting compound: L-Tyrosine => Iminoglycine. Reaction R10246. No gene is listed for this step.
Step 4: 1-Deoxy-D-xylulose 5-phosphate + Iminoglycine + Thiocarboxy-[sulfur-carrier protein] => 2-[(2R,5Z)-2-Carboxy-4-methylthiazol-5(2H)-ylidene]ethyl phosphate. 1-Deoxy-D-xylulose 5-phosphate + Iminoglycine + Thiocarboxy-[sulfur-carrier protein] <=> 2-[(2R,5Z)-2-Carboxy-4-methylthiazol-5(2H)-ylidene]ethyl phosphate + Sulfur-carrier protein + 2 H2O (R10247, EC 2.8.1.10). Catalysed by thiazole synthase: CAP2UW1_0943.
Step 5: 2-[(2R,5Z)-2-Carboxy-4-methylthiazol-5(2H)-ylidene]ethyl phosphate => 2-(2-Carboxy-4-methylthiazol-5-yl)ethyl phosphate. Reaction R09977. No gene is listed for this step.
Step 6: New starting compound: Aminoimidazole ribotide => 4-Amino-2-methyl-5-(phosphooxymethyl)pyrimidine. Aminoimidazole ribotide + S-Adenosyl-L-methionine <=> 4-Amino-2-methyl-5-(phosphooxymethyl)pyrimidine + 5'-Deoxyadenosine + L-Methionine + Formate + CO (R03472, EC 4.1.99.17). Catalysed by phosphomethylpyrimidine synthase: CAP2UW1_0031.
Step 7: 4-Amino-2-methyl-5-(phosphooxymethyl)pyrimidine => 4-Amino-5-hydroxymethyl-2-methylpyrimidine diphosphate. ATP + 4-Amino-2-methyl-5-(phosphooxymethyl)pyrimidine <=> ADP + 4-Amino-5-hydroxymethyl-2-methylpyrimidine diphosphate (R04509, EC 2.7.4.7). Catalysed by hydroxymethylpyrimidine/phosphomethylpyrimidine kinase: CAP2UW1_3584.
Step 8: 4-Amino-5-hydroxymethyl-2-methylpyrimidine diphosphate + 2-(2-Carboxy-4-methylthiazol-5-yl)ethyl phosphate => Thiamin monophosphate. 4-Amino-5-hydroxymethyl-2-methylpyrimidine diphosphate + 2-(2-Carboxy-4-methylthiazol-5-yl)ethyl phosphate <=> Thiamin monophosphate + Diphosphate + CO2 (R10712, EC 2.5.1.3). Catalysed by thiamine-phosphate pyrophosphorylase: CAP2UW1_3583.
Step 9: Thiamin monophosphate => Thiamin diphosphate. ATP + Thiamin monophosphate <=> ADP + Thiamin diphosphate (R00617, EC 2.7.4.16). Catalysed by thiamine-monophosphate kinase: CAP2UW1_4316.

## Thiamine salvage pathway, HMP/HET => TMP (module M00899, partly present)
Step 1: 5-(2-Hydroxyethyl)-4-methylthiazole => 4-Methyl-5-(2-phosphooxyethyl)thiazole. Reaction R04448. No gene is listed for this step.
Step 2: New starting compound: 4-Amino-5-hydroxymethyl-2-methylpyrimidine => 4-Amino-2-methyl-5-(phosphooxymethyl)pyrimidine. ATP + 4-Amino-5-hydroxymethyl-2-methylpyrimidine <=> ADP + 4-Amino-2-methyl-5-(phosphooxymethyl)pyrimidine (R03471, EC 2.7.1.49). Catalysed by hydroxymethylpyrimidine/phosphomethylpyrimidine kinase: CAP2UW1_3584.
Step 3: 4-Amino-2-methyl-5-(phosphooxymethyl)pyrimidine => 4-Amino-5-hydroxymethyl-2-methylpyrimidine diphosphate. Reaction R04509 (CAP2UW1_3584), as in step 7 of module M00127.
Step 4: 4-Amino-5-hydroxymethyl-2-methylpyrimidine diphosphate + 4-Methyl-5-(2-phosphooxyethyl)thiazole => Thiamin monophosphate. 4-Amino-5-hydroxymethyl-2-methylpyrimidine diphosphate + 4-Methyl-5-(2-phosphooxyethyl)thiazole <=> Diphosphate + Thiamin monophosphate (R03223, EC 2.5.1.3). Catalysed by thiamine-phosphate pyrophosphorylase: CAP2UW1_3583.

## Further reactions
- Thiamin monophosphate => Thiamine. Thiamin monophosphate + H2O <=> Thiamine + Orthophosphate (R02135, EC 3.1.3.100). Catalysed by ribosome biogenesis GTPase / thiamine phosphate phosphatase: CAP2UW1_3340.
- Thiamin diphosphate => Thiamin monophosphate. Thiamin diphosphate + H2O <=> Thiamin monophosphate + Orthophosphate (R00615, EC 3.6.1.-). Catalysed by ribosome biogenesis GTPase / thiamine phosphate phosphatase: CAP2UW1_3340.
- Thiamin diphosphate => Thiamin triphosphate. Thiamin diphosphate + ADP <=> Thiamin triphosphate + AMP (R11319, EC 2.7.4.3). Catalysed by adenylate kinase: CAP2UW1_0385.
- D-Glyceraldehyde 3-phosphate + Pyruvate => 1-Deoxy-D-xylulose 5-phosphate. Pyruvate + D-Glyceraldehyde 3-phosphate <=> 1-Deoxy-D-xylulose 5-phosphate + CO2 (R05636, EC 2.2.1.7). Catalysed by 1-deoxy-D-xylulose-5-phosphate synthase: CAP2UW1_4105.
- [Enzyme]-cysteine + L-Cysteine => [Enzyme]-S-sulfanylcysteine. [Enzyme]-cysteine + L-Cysteine <=> [Enzyme]-S-sulfanylcysteine + L-Alanine (R07460, EC 2.8.1.7). Catalysed by cysteine desulfurase: CAP2UW1_2020, CAP2UW1_2021, CAP2UW1_4364.

## Compounds on the reference map, across all species
NAD+; Pyridoxal phosphate; Pyruvate; Glycine; Thiamin diphosphate; L-Tyrosine; L-Cysteine; D-Glyceraldehyde 3-phosphate; Thiamine; Thiamin monophosphate; 4-Amino-5-hydroxymethyl-2-methylpyrimidine; Thiamine acetic acid; Thiamin triphosphate; Aminoimidazole ribotide; 5-(2-Hydroxyethyl)-4-methylthiazole; 4-Methyl-5-(2-phosphooxyethyl)thiazole; 4-Amino-2-methyl-5-(phosphooxymethyl)pyrimidine; 4-Amino-5-hydroxymethyl-2-methylpyrimidine diphosphate; Thiamine aldehyde; 1-Deoxy-D-xylulose 5-phosphate; Iminoglycine; Sulfur-carrier protein; [Enzyme]-cysteine; [Enzyme]-S-sulfanylcysteine; Adenylyl-[sulfur-carrier protein]; Thiocarboxy-[sulfur-carrier protein]; N-Formyl-4-amino-5-aminomethyl-2-methylpyrimidine; 2-[(2R,5Z)-2-Carboxy-4-methylthiazol-5(2H)-ylidene]ethyl phosphate; 2-(2-Carboxy-4-methylthiazol-5-yl)ethyl phosphate; 4-Amino-5-aminomethyl-2-methylpyrimidine; ADP-5-ethyl-4-methylthiazole-2-carboxylate

## Related pathways
- Glycolysis / Gluconeogenesis; Purine metabolism; Glycine, serine and threonine metabolism; Cysteine and methionine metabolism; Phenylalanine, tyrosine and tryptophan biosynthesis; Vitamin B6 metabolism
